CTP biosynthesis via de novo pathway in Streptomyces luteolifulvus

Class: Pyrimidine metabolism. Proteins placed by automatic annotation (unreviewed entries).

Sub-pathway: UDP from UMP (UMPK route)
Step 1 of 1: UMP kinase (EC 2.7.4.22). Genes: pyrH (F7R91_30490, A0A6H9UT60)
  UMP + ATP = UDP + ADP [RHEA:24400]

Sub-pathway: CTP from UDP
Step 2 of 2: CTP synthase (glutamine hydrolyzing) (EC 6.3.4.2). Genes: F7R91_04605 (A0A6H9V7U2)
  UTP + L-glutamine + ATP + H2O = CTP + L-glutamate + ADP + phosphate + 2 H(+) [RHEA:26426]
Step 2 of 2: CTP synthase (glutamine hydrolyzing) (EC 6.3.4.2). Genes: pyrG (F7R91_00095, A0A6H9V921)
  UTP + L-glutamine + ATP + H2O = CTP + L-glutamate + ADP + phosphate + 2 H(+) [RHEA:26426]
  UTP + NH4(+) + ATP = CTP + ADP + phosphate + 2 H(+) [RHEA:16597]
  L-glutamine + H2O = L-glutamate + NH4(+) [RHEA:15889]
